A KEGG organism pathway
Organism: Lactobacillus helveticus CNRZ32 (Prokaryotes > Bacteria > Bacilli > Lactobacillus)
The steps and any description are KEGG's general ones. This genome's genes are matched to them by orthology.

## Reactions
  D-Fructose 6-phosphate <=> D-Mannose 6-phosphate. D-Mannose 6-phosphate <=> D-Fructose 6-phosphate (R00772, EC 5.3.1.8). Catalysed by mannose-6-phosphate isomerase: lhe_0749.
  D-Fructose => D-Fructose 6-phosphate. ATP + D-Fructose <=> ADP + D-Fructose 6-phosphate (R00760, EC 2.7.1.4). Catalysed by fructokinase: nagC (lhe_0025).
  D-Fructose 6-phosphate => D-Fructose 1,6-bisphosphate. ATP + D-Fructose 6-phosphate <=> ADP + D-Fructose 1,6-bisphosphate (R00756, EC 2.7.1.11). Catalysed by 6-phosphofructokinase 1: lhe_0956.
  D-Fructose 1,6-bisphosphate <=> D-Glyceraldehyde 3-phosphate. D-Fructose 1,6-bisphosphate <=> Glycerone phosphate + D-Glyceraldehyde 3-phosphate (R01068, EC 4.1.2.13). Catalysed by fructose-bisphosphate aldolase, class II: lhe_1565.
  D-Glyceraldehyde 3-phosphate <=> Glycerone phosphate (R01015, EC 5.3.1.1). Catalysed by triosephosphate isomerase (TIM): lhe_0710.
  D-Fructose 1-phosphate <=> Glycerone phosphate + D-Glyceraldehyde (R02568, EC 4.1.2.13). Catalysed by fructose-bisphosphate aldolase, class II: lhe_1565.
  D-Fructose 1-phosphate => D-Fructose 1,6-bisphosphate. ATP + D-Fructose 1-phosphate <=> ADP + D-Fructose 1,6-bisphosphate (R13203, EC 2.7.1.56). Catalysed by 1-phosphofructokinase: fruK (lhe_0371).
  D-Fructose => D-Fructose 1-phosphate. Protein N(pi)-phospho-L-histidine + D-Fructose <=> Protein histidine + D-Fructose 1-phosphate (R03232, EC 2.7.1.202). Catalysed by fructose PTS system EIIBC or EIIC component: fruA (lhe_0372).
  D-Mannose => D-Mannose 6-phosphate. Protein N(pi)-phospho-L-histidine + D-Mannose <=> Protein histidine + D-Mannose 6-phosphate (R02630, EC 2.7.1.191). Catalysed by mannose PTS system EIIAB component: manL (lhe_0491); mannose PTS system EIIC component: manM (lhe_0492); mannose PTS system EIID component: manN (lhe_0493).

This pathway is Fructose and mannose metabolism - Lactobacillus helveticus CNRZ32.
KEGG pathway lhv00051
Class: Metabolism > Carbohydrate metabolism
